# Amino acid metabolism > biosynthesis > glutamate family > glutamate-derived amino acids > gamma-aminobutyrate (GABA) > glutamate decarboxylase

Organism: Musa acuminata
Source: MapMan bin assignment (PLAZA 5.0)

Genes assigned to this bin (5):
Ma04_g37810, Ma07_g02330, Ma08_g31180, Ma07_g12140, Ma08_g23510

Identifier: 4.1.1.1.3.1
Parent bin: Amino acid metabolism > biosynthesis > glutamate family > glutamate-derived amino acids > gamma-aminobutyrate (GABA)
